EMBL GEMs Gilliamella apicola wkB1: Reactions with no subsystem
Organism: Gilliamella apicola wkB1
6 reactions and 6 genes.

1. Alcohol dehydrogenase (propanol) (ALCD3), EC 1.1.1.202
   NAD+ + 1-Propanol <=> H+ + NADH + Propanal  (cytosol)
   Genes: GAPWK_RS12460 [WP_025316550_1]

2. Glutaredoxin reductase (GRXR), EC 1.8.4.2
   Glutaredoxin (oxidized) + 2 Reduced glutathione => Glutaredoxin (reduced) + Oxidized glutathione  (cytosol)
   Genes: grxB [WP_025314587_1] or GAPWK_RS03960 [WP_025314989_1] or GAPWK_RS08455 [WP_038518280_1]

3. SCYSSL (SCYSSL_1)
   2 Reduced glutathione + S-Sulfo-L-cysteine <=> L-Cysteine + Oxidized glutathione + H+ + Sulfite  (cytosol)

4. Biomass reaction (Growth)
   0.000215957 10-Formyltetrahydrofolate + 0.497466 L-Alanine + 0.000215957 S-Adenosyl-L-methionine + 0.286451 L-Arginine + 0.233442 L-Asparagine + 0.233442 L-Aspartate + 52.4155 ATP + 0.00504062 Calcium + 0.00504062 Chloride + 0.000557809 CoA + 9.68419e-05 Co2+ + 0.129292 CTP + 0.000686609 Cu2+ + 0.0886878 L-Cysteine + 0.0253397 DATP + 0.0261638 DCTP + 0.0261638 DGTP + 0.0253397 DTTP + 0.000215957 FAD + 0.00650293 Fe2+ + 0.00756142 Fe3+ + 0.254849 L-Glutamine + 0.254849 L-Glutamate + 0.59329 Glycine + 0.208303 GTP + 47.0666 H2O + 0.0917461 L-Histidine + 0.281354 L-Isoleucine + 0.189029 Potassium + 0.436303 L-Leucine + 0.332324 L-Lysine + 0.148832 L-Methionine + 0.00840103 Magnesium + 0.000215957 5,10-Methylenetetrahydrofolate + 0.000669178 Mn2+ + 9.68419e-05 Menaquinol 8 + 0.00177318 NAD+ + 0.000432883 NADP+ + 0.179414 L-Phenylalanine + 0.214074 L-Proline + 0.000215957 Pyridoxal 5'-phosphate + 0.000215957 Riboflavin + 0.208977 L-Serine + 0.004201 Sulfate + 0.000215957 5,6,7,8-Tetrahydrofolate + 0.000215957 Thiamine diphosphate + 0.245675 L-Threonine + 0.0550478 L-Tryptophan + 0.133541 L-Tyrosine + 0.0968419 Undecaprenyl-diphospho-N-acetylmuramoyl-(N-acetylglucosamine)-L-ala-D-glu-meso-2,6-diaminopimeloyl-D-ala-D-ala + 0.139553 UTP + 0.409798 L-Valine + 0.000330231 Zinc => 52.2462 ADP + 52.2462 H+ + 52.242 Phosphate + 0.749462 Diphosphate  (cytosol)

5. Acetohydroxy acid isomeroreductase (KARA1i), EC 1.1.1.86
   (S)-2-Acetolactate + H+ + NADPH => (R)-2,3-Dihydroxy-3-methylbutanoate + NADP+  (cytosol)
   Genes: ilvC [WP_025315991_1]

6. Xylose isomerase (XYLI2i), EC 5.3.1.5
   D-Fructose => D-Glucose  (cytosol)
   Genes: xylA [WP_025316625_1]